Carbapenem biosynthesis - Salinarchaeum sp. Harcht-Bsk1
KEGG pathway sali00332
Organism: Salinarchaeum sp. Harcht-Bsk1 (Prokaryotes > Archaea > Methanobacteriota > Salinarchaeum)
Derived from the reference map by orthology, which does not show that the pathway is active here.
Class: Metabolism > Biosynthesis of other secondary metabolites

[Reactions]
* L-Glutamate => L-Glutamyl 5-phosphate. ATP + L-Glutamate <=> ADP + L-Glutamyl 5-phosphate (R00239, EC 2.7.2.11). Catalysed by glutamate 5-kinase: L593_14625.
* L-Glutamyl 5-phosphate => L-Glutamate 5-semialdehyde. L-Glutamate 5-semialdehyde + Orthophosphate + NADP+ <=> L-Glutamyl 5-phosphate + NADPH + H+ (R03313, EC 1.2.1.41). Catalysed by glutamate-5-semialdehyde dehydrogenase: proA (L593_14630).
